Organism: Gudongella oleilytica W6, genome GCF_004101785.1 (Tissierellia); 4 of 8 orthologous groups of one pathway present.

- Pgl, 6-phosphogluconolactonase (COG0363; EC 3.1.1.31): EC328_RS07330 (WP_128426167.1, 252 aa)
- Rpe, Ribulose-5-phosphate 3-epimerase (COG0036; EC 5.1.3.1): EC328_RS05405 (WP_128425842.1, 216 aa)
- RpiB, Ribose 5-phosphate isomerase B (COG0698; EC 5.3.1.6): EC328_RS02160 (WP_128425284.1, 145 aa)
- TktA, Transketolase (COG0021; EC 2.2.1.1): EC328_RS03865 (WP_128425584.1, 657 aa)
Not found in this genome: Zwf (COG0364), Gnd (COG0362), RpiA (COG0120), TalB (COG0176)

Pathway or system: Pentose phosphate pathway.
